Mycolic acid biosynthesis - Streptomyces rochei
KEGG pathway srj00074
Organism: Streptomyces rochei (Prokaryotes > Bacteria > Actinomycetota > Streptomyces)
Genes are placed on KEGG's reference pathway by orthology. The organism may not use every step.
Class: Metabolism > Lipid metabolism

Mycolic acids are alpha-alkyl, beta-hydroxy long-chain fatty acids, which are essential components of the cell walls of mycobacteria and related bacteria such as Nocardia and Rhodococcus. The structures of mycolic acids are composed of a meromycolic chain and an alpha-branch. Functional groups and carbon chain lengths vary depending on the genus, species and strain levels of bacteria. Corynebacteria also synthesize mycolic acids, called corynomycolic acids, which are shorter and less modified than mycobacterial mycolic acids. In mycobacteria, the biosynthetic pathway starts with de novo synthesis and elongation of fatty acids by FAS I and FAS II, respectively. FAS II products undergo further elongation, desaturation and modification to produce meromycolic acids, while carboxylation of very-long-chain acyl-CoA further elongated by FAS I yields carboxyacyl-CoA (alpha-branch). Mycolic beta-ketoester formed by condensation of the activated meromycolic chain and the carboxylated acyl chain, upon reduction, leads to the mature mycolate, TMM (trehalose monomycolate). Mycolyltransferase (Ag85) then catalyzes the transfer of a mycolate from TMM to the cell wall arabinogalactan and to other TMMs to form mAGP and TDM (trehalose dimycolate), respectively.

Reactions
  Acetyl-CoA => Malonyl-CoA. ATP + Acetyl-CoA + HCO3- <=> ADP + Orthophosphate + Malonyl-CoA (R00742, EC 6.4.1.2). Catalysed by acetyl-CoA/propionyl-CoA/long-chain acyl-CoA carboxylase, biotin carboxylase, biotin carboxyl carrier protein: SRO_2839.
  Malonyl-CoA + Acyl-carrier protein => Malonyl-[acyl-carrier protein]. Malonyl-CoA + Acyl-carrier protein <=> CoA + Malonyl-[acyl-carrier protein] (R01626, EC 2.3.1.39). Catalysed by [acyl-carrier-protein] S-malonyltransferase: SRO_0663, SRO_2079, SRO_5056.
  Long-chain trans-2-enoyl-[acyl-carrier protein] => Long-chain acyl-[acyl-carrier protein]. Long-chain acyl-[acyl-carrier protein] + NAD+ <=> Long-chain trans-2-enoyl-[acyl-carrier protein] + NADH + H+ (R13261, EC 1.3.1.118). Catalysed by meromycolic acid enoyl-[acyl-carrier protein] reductase: SRO_1844, SRO_5654.
  Very-long-chain trans-2-enoyl-[acyl-carrier protein] => Very-long-chain acyl-[acyl-carrier protein]. Very-long-chain acyl-[acyl-carrier protein] + NAD+ <=> Very-long-chain trans-2-enoyl-[acyl-carrier protein] + NADH + H+ (R13265, EC 1.3.1.118). Catalysed by meromycolic acid enoyl-[acyl-carrier protein] reductase: SRO_1844, SRO_5654.
  Ultra-long-chain mono-unsaturated trans-2-enoyl-[acyl-carrier protein] => Ultra-long-chain mono-unsaturated acyl-[acyl-carrier protein]. Ultra-long-chain mono-unsaturated acyl-[acyl-carrier protein] + NAD+ <=> Ultra-long-chain mono-unsaturated trans-2-enoyl-[acyl-carrier protein] + NADH + H+ (R13269, EC 1.3.1.118). Catalysed by meromycolic acid enoyl-[acyl-carrier protein] reductase: SRO_1844, SRO_5654.
  Ultra-long-chain di-unsaturated trans-2-enoyl-[acyl-carrier protein] => Ultra-long-chain di-unsaturated acyl-[acyl-carrier protein]. Ultra-long-chain di-unsaturated acyl-[acyl-carrier protein] + NAD+ <=> Ultra-long-chain di-unsaturated trans-2-enoyl-[acyl-carrier protein] + NADH + H+ (R13273, EC 1.3.1.118). Catalysed by meromycolic acid enoyl-[acyl-carrier protein] reductase: SRO_1844, SRO_5654.
  Very-long-chain acyl-CoA => Very-long-chain alpha-carboxyacyl-CoA. ATP + Very-long-chain acyl-CoA + HCO3- <=> ADP + Orthophosphate + Very-long-chain alpha-carboxyacyl-CoA (R13256, EC 6.4.1.-). Catalysed by acetyl-CoA/propionyl-CoA/long-chain acyl-CoA carboxylase, biotin carboxylase, biotin carboxyl carrier protein: SRO_2839; propionyl-CoA/long-chain acyl-CoA carboxylase carboxyl transferase subunit: SRO_2834; acyl-CoA carboxylase epsilon subunit: SRO_2835.
  Apo-[acyl-carrier protein] => Acyl-carrier protein. CoA + Apo-[acyl-carrier protein] <=> Adenosine 3',5'-bisphosphate + Acyl-carrier protein (R01625, EC 2.7.8.7). Catalysed by holo-[acyl-carrier protein] synthase: SRO_3009; enterobactin synthetase component D / holo-[acyl-carrier protein] synthase: SRO_1264.

Other genes on the map
  SRO_1244: acyl-ACP desaturase [K03921; EC 1.14.19.2, 1.14.19.11, 1.14.19.26]
